Organism: Boechera stricta
Source: PlantRegMap
Method: promoter scan with the factor's binding motif, no further support

Genes with the motif in their promoter (293):
Bostr.0124s0001, Bostr.0124s0077, Bostr.0556s0021, Bostr.0556s0188, Bostr.0556s0201, Bostr.0556s0269, Bostr.0556s0406, Bostr.0556s0467, Bostr.0556s0529, Bostr.0556s0693, Bostr.0556s0716, Bostr.0568s0246, Bostr.0568s0429, Bostr.0597s0061, Bostr.0597s0062, Bostr.0597s0190, Bostr.0597s0192, Bostr.0697s0143, Bostr.10040s0103, Bostr.10040s0107, Bostr.10040s0208, Bostr.10040s0211, Bostr.10058s0017, Bostr.10064s0025, Bostr.10273s0031,
Bostr.10273s0062, Bostr.10273s0269, Bostr.10273s0300, Bostr.10273s0417, Bostr.1040s0018, Bostr.1040s0020, Bostr.1040s0057, Bostr.11568s0003, Bostr.11793s0019, Bostr.12290s0002, Bostr.12659s0308, Bostr.12659s0316, Bostr.12659s0355, Bostr.12659s0360, Bostr.13083s0020, Bostr.13083s0049, Bostr.13129s0082, Bostr.13129s0093, Bostr.13129s0160, Bostr.13129s0194, Bostr.13129s0253, Bostr.13129s0296, Bostr.13158s0004, Bostr.13158s0051, Bostr.13158s0310,
Bostr.13208s0056, Bostr.13208s0057, Bostr.13671s0104, Bostr.13671s0137, Bostr.13671s0143, Bostr.13671s0473, Bostr.14216s0003, Bostr.14289s0001, Bostr.1460s0088, Bostr.1460s0104, Bostr.1460s0148, Bostr.15697s0024, Bostr.15697s0068, Bostr.15697s0088, Bostr.15697s0133, Bostr.15697s0135, Bostr.15697s0136, Bostr.15697s0189, Bostr.15697s0241, Bostr.15697s0397, Bostr.15697s0398, Bostr.15697s0418, Bostr.15774s0063, Bostr.15774s0121, Bostr.15774s0209,
Bostr.15774s0251, Bostr.15774s0275, Bostr.16335s0001, Bostr.16335s0068, Bostr.18351s0050, Bostr.18351s0075, Bostr.18351s0211, Bostr.18351s0223, Bostr.18351s0324, Bostr.18351s0398, Bostr.18351s0416, Bostr.18362s0001, Bostr.18473s0019, Bostr.18473s0046, Bostr.18473s0121, Bostr.18473s0166, Bostr.18473s0167, Bostr.18473s0225, Bostr.18473s0316, Bostr.18473s0322, Bostr.18473s0340, Bostr.18473s0363, Bostr.18473s0388, Bostr.19046s0043, Bostr.19046s0044,
Bostr.19424s0062, Bostr.19424s0209, Bostr.19424s0210, Bostr.19424s0287, Bostr.19424s0292, Bostr.19424s0439, Bostr.19424s0481, Bostr.19424s0493, Bostr.19424s0498, Bostr.19424s0535, Bostr.19424s0560, Bostr.19424s0584, Bostr.19424s0645, Bostr.19424s0678, Bostr.19424s0743, Bostr.19424s0862, Bostr.20129s0202, Bostr.20129s0230, Bostr.20129s0237, Bostr.20129s0402, Bostr.20129s0404, Bostr.20129s0437, Bostr.20129s0448, Bostr.2021s0060, Bostr.2021s0071,
Bostr.2021s0094, Bostr.2021s0107, Bostr.2021s0126, Bostr.2021s0128, Bostr.20505s0113, Bostr.20903s0209, Bostr.22157s0134, Bostr.22157s0136, Bostr.22157s0142, Bostr.23794s0385, Bostr.23794s0541, Bostr.2392s0067, Bostr.23954s0002, Bostr.24399s0060, Bostr.24614s0001, Bostr.25219s0112, Bostr.25219s0114, Bostr.25219s0115, Bostr.25219s0243, Bostr.25219s0311, Bostr.25219s0356, Bostr.25219s0386, Bostr.25219s0459, Bostr.25219s0562, Bostr.25463s0128,
Bostr.25463s0134, Bostr.25463s0142, Bostr.25463s0211, Bostr.25463s0247, Bostr.25463s0255, Bostr.25463s0305, Bostr.25463s0423, Bostr.25494s0056, Bostr.25542s0029, Bostr.25542s0066, Bostr.25542s0088, Bostr.2570s0148, Bostr.2570s0172, Bostr.2570s0241, Bostr.2570s0266, Bostr.2570s0279, Bostr.25993s0013, Bostr.25993s0027, Bostr.25993s0031, Bostr.25993s0134, Bostr.25993s0217, Bostr.25993s0218, Bostr.25993s0316, Bostr.25993s0380, Bostr.25993s0475,
Bostr.25993s0554, Bostr.2618s0003, Bostr.2618s0068, Bostr.26326s0047, Bostr.26326s0060, Bostr.26326s0170, Bostr.26326s0171, Bostr.26527s0002, Bostr.26527s0030, Bostr.26527s0091, Bostr.26527s0144, Bostr.26527s0305, Bostr.26527s0429, Bostr.26675s0086, Bostr.26675s0165, Bostr.26675s0199, Bostr.26675s0201, Bostr.26675s0208, Bostr.26675s0209, Bostr.26675s0355, Bostr.26675s0443, Bostr.26833s0132, Bostr.26833s0133, Bostr.26833s0548, Bostr.26833s0559,
Bostr.26833s0673, Bostr.26833s0721, Bostr.26833s0962, Bostr.26959s0116, Bostr.26959s0175, Bostr.26959s0294, Bostr.27895s0059, Bostr.27895s0100, Bostr.27895s0170, Bostr.27991s0032, Bostr.27991s0093, Bostr.28243s0055, Bostr.28625s0107, Bostr.28625s0108, Bostr.2902s0042, Bostr.2902s0337, Bostr.29044s0029, Bostr.29044s0107, Bostr.29044s0110, Bostr.29223s0168, Bostr.29246s0030, Bostr.29514s0044, Bostr.29827s0224, Bostr.29827s0235, Bostr.2983s0189,
Bostr.2983s0225, Bostr.30275s0180, Bostr.30275s0301, Bostr.30275s0318, Bostr.30373s0002, Bostr.3148s0051, Bostr.3148s0086, Bostr.3148s0149, Bostr.3148s0275, Bostr.3279s0013, Bostr.3359s0004, Bostr.3359s0024, Bostr.3359s0091, Bostr.3640s0117, Bostr.3640s0157, Bostr.3877s0016, Bostr.4824s0062, Bostr.5022s0068, Bostr.5022s0113, Bostr.5325s0027, Bostr.5325s0046, Bostr.6192s0006, Bostr.6251s0158, Bostr.6864s0031, Bostr.6864s0095,
Bostr.6864s0113, Bostr.6864s0190, Bostr.6864s0273, Bostr.6864s0289, Bostr.7128s0096, Bostr.7128s0296, Bostr.7128s0383, Bostr.7128s0404, Bostr.7128s0573, Bostr.7128s0594, Bostr.7128s0668, Bostr.7522s0002, Bostr.7816s0001, Bostr.7867s0010, Bostr.7867s0131, Bostr.7867s0275, Bostr.7867s0359, Bostr.7867s0361, Bostr.7867s0362, Bostr.7867s0389, Bostr.7867s0412, Bostr.7867s0469, Bostr.7867s0476, Bostr.7867s0513, Bostr.7867s0600,
Bostr.7867s0636, Bostr.7867s0759, Bostr.7867s0761, Bostr.7867s0789, Bostr.7867s0922, Bostr.7867s0925, Bostr.7867s1017, Bostr.7867s1021, Bostr.7867s1135, Bostr.7867s1244, Bostr.7867s1585, Bostr.7903s0008, Bostr.8192s0001, Bostr.8819s0075, Bostr.8819s0087, Bostr.9638s0085, Bostr.9638s0111, Bostr.9638s0126

Regulon: Bostr.13129s0103 targets
